# Protein modification > phosphorylation > TKL protein kinase superfamily > LRR-X protein kinase families > protein kinase (LRR-Xc)

Organism: Lupinus albus
Source: MapMan bin assignment (PLAZA 5.0)

Genes assigned to this bin (3):
- Lalb_Chr03g0035901
- Lalb_Chr19g0129791
- Lalb_Chr25g0287311

Identifier: 18.4.1.10.3
Parent bin: Protein modification > phosphorylation > TKL protein kinase superfamily > LRR-X protein kinase families
